Organism: Oryza sativa Japonica Group
Source: PlantRegMap

Genes with the motif in their promoter (1537):
LOC_Os01g41790, LOC_Os07g47130, LOC_Os02g10180, LOC_Os03g08270, LOC_Os10g10744, LOC_Os09g35830, LOC_Os07g39480, LOC_Os04g49940, LOC_Os12g31650, LOC_Os04g17810, LOC_Os06g03140, LOC_Os01g12600, LOC_Os12g17180, LOC_Os03g59250, LOC_Os07g13090, LOC_Os05g38810, LOC_Os01g22850, LOC_Os01g42080, LOC_Os03g62220, LOC_Os05g47560, LOC_Os01g70250, LOC_Os06g07140, LOC_Os04g27850, LOC_Os01g27520, LOC_Os08g17784,
LOC_Os11g38260, LOC_Os12g37360, LOC_Os02g21090, LOC_Os07g49070, LOC_Os10g40550, LOC_Os03g06210, LOC_Os12g13560, LOC_Os07g42750, LOC_Os07g48980, LOC_Os01g56190, LOC_Os02g26320, LOC_Os04g52110, LOC_Os03g22490, LOC_Os09g06120, LOC_Os03g49800, LOC_Os04g12150, LOC_Os05g43140, LOC_Os02g03890, LOC_Os03g45519, LOC_Os03g45970, LOC_Os09g36360, LOC_Os12g32910, LOC_Os05g33360, LOC_Os04g38890, LOC_Os01g17396,
LOC_Os04g40320, LOC_Os07g26950, LOC_Os02g38050, LOC_Os12g01970, LOC_Os11g09610, LOC_Os11g27710, LOC_Os06g38050, LOC_Os04g08170, LOC_Os02g03810, LOC_Os05g08600, LOC_Os01g17040, LOC_Os05g07090, LOC_Os04g37710, LOC_Os10g34380, LOC_Os03g58300, LOC_Os07g07620, LOC_Os12g21910, LOC_Os01g20920, LOC_Os12g42739, LOC_Os10g28690, LOC_Os02g57050, LOC_Os04g53720, LOC_Os07g39570, LOC_Os03g52010, LOC_Os02g40220,
LOC_Os08g33860, LOC_Os07g06060, LOC_Os02g55890, LOC_Os06g39190, LOC_Os06g45040, LOC_Os01g08700, LOC_Os04g31050, LOC_Os05g07720, LOC_Os03g38040, LOC_Os09g19150, LOC_Os07g29230, LOC_Os06g12070, LOC_Os01g48270, LOC_Os05g10250, LOC_Os10g36150, LOC_Os09g27460, LOC_Os04g02354, LOC_Os03g58480, LOC_Os05g33450, LOC_Os06g21840, LOC_Os08g30810, LOC_Os12g40830, LOC_Os04g43324, LOC_Os06g11070, LOC_Os07g16970,
LOC_Os05g46700, LOC_Os05g24770, LOC_Os11g02600, LOC_Os04g44230, LOC_Os06g41710, LOC_Os10g05290, LOC_Os01g15510, LOC_Os03g22270, LOC_Os08g41680, LOC_Os06g15210, LOC_Os12g39660, LOC_Os02g56970, LOC_Os02g33250, LOC_Os09g36310, LOC_Os10g08550, LOC_Os01g38590, LOC_Os11g11610, LOC_Os01g38600, LOC_Os01g43560, LOC_Os05g04570, LOC_Os06g40310, LOC_Os03g03920, LOC_Os04g47550, LOC_Os07g10480, LOC_Os05g07940,
LOC_Os06g07878, LOC_Os01g50730, LOC_Os01g46010, LOC_Os06g12400, LOC_Os02g10970, LOC_Os04g32950, LOC_Os04g38540, LOC_Os12g13610, LOC_Os03g19400, LOC_Os01g31890, LOC_Os06g19444, LOC_Os11g26160, LOC_Os06g14960, LOC_Os04g17890, LOC_Os06g07580, LOC_Os03g46440, LOC_Os12g17230, LOC_Os07g39750, LOC_Os02g14230, LOC_Os08g40630, LOC_Os05g03350, LOC_Os01g67940, LOC_Os07g36960, LOC_Os03g18440, LOC_Os03g56280,
LOC_Os01g70460, LOC_Os04g19790, LOC_Os05g11005, LOC_Os01g27820, LOC_Os01g50000, LOC_Os08g44900, LOC_Os01g19970, LOC_Os04g26510, LOC_Os03g14440, LOC_Os11g05070, LOC_Os02g14990, LOC_Os08g22700, LOC_Os11g14030, LOC_Os03g53020, LOC_Os06g03020, LOC_Os08g02900, LOC_Os10g24270, LOC_Os06g47450, LOC_Os03g50380, LOC_Os04g32010, LOC_Os01g50616, LOC_Os01g07710, LOC_Os04g18440, LOC_Os02g09910, LOC_Os03g24110,
LOC_Os11g32759, LOC_Os12g36420, LOC_Os04g47960, LOC_Os03g01850, LOC_Os04g13250, LOC_Os09g26930, LOC_Os02g56070, LOC_Os03g09820, LOC_Os02g14610, LOC_Os03g26210, LOC_Os05g10920, LOC_Os03g12860, LOC_Os07g27480, LOC_Os08g24340, LOC_Os10g05450, LOC_Os07g07520, LOC_Os03g15600, NINJA3, LOC_Os11g41290, LOC_Os07g06410, LOC_Os02g54920, LOC_Os04g20410, LOC_Os11g04070, LOC_Os10g29710, LOC_Os05g46890,
LOC_Os04g17100, LOC_Os12g37260, LOC_Os01g03090, LOC_Os08g37240, LOC_Os09g32250, LOC_Os10g04870, LOC_Os09g15835, LOC_Os02g52510, LOC_Os06g36490, LOC_Os11g30750, LOC_Os02g10670, LOC_Os05g19490, LOC_Os03g39129, LOC_Os10g20720, LOC_Os06g20060, LOC_Os11g03050, LOC_Os01g18400, LOC_Os11g11310, LOC_Os08g33580, LOC_Os11g34824, LOC_Os05g22970, LOC_Os01g08760, LOC_Os12g30450, LOC_Os04g24130, LOC_Os04g13150,
LOC_Os08g30830, LOC_Os04g52660, LOC_Os05g05190, LOC_Os06g13970, LOC_Os08g38510, LOC_Os01g10080, LOC_Os05g40220, LOC_Os01g16870, LOC_Os02g32440, LOC_Os08g19380, LOC_Os07g35340, LOC_Os03g57880, LOC_Os10g41900, LOC_Os11g36430, LOC_Os02g53770, LOC_Os10g40555, LOC_Os09g09190, LOC_Os12g37100, LOC_Os03g51160, LOC_Os05g41300, LOC_Os06g22870, LOC_Os04g14370, LOC_Os09g35030, LOC_Os12g15600, LOC_Os03g22070,
LOC_Os09g28530, LOC_Os09g11370, LOC_Os10g20500, ChrUn.fgenesh.gene.34, LOC_Os06g35900, LOC_Os04g49000, LOC_Os07g08729, LOC_Os12g13910, LOC_Os01g10610, LOC_Os03g46740, LOC_Os07g25250, LOC_Os07g37000, LOC_Os06g48150, LOC_Os01g69950, LOC_Os08g42550, LOC_Os06g43870, LOC_Os05g46520, LOC_Os07g38980, LOC_Os12g25950, LOC_Os02g17340, LOC_Os02g15270, LOC_Os11g26150, LOC_Os12g40450, LOC_Os03g35326, LOC_Os04g43824,
LOC_Os12g19850, LOC_Os10g07450, LOC_Os03g03880, LOC_Os09g24610, LOC_Os07g20910, LOC_Os04g39750, LOC_Os10g11110, LOC_Os12g18650, LOC_Os10g34390, LOC_Os05g05990, LOC_Os11g17940, LOC_Os10g20630, LOC_Os09g13920, LOC_Os02g24090, LOC_Os06g22580, LOC_Os11g08480, LOC_Os02g50300, LOC_Os04g32080, LOC_Os09g06140, LOC_Os01g44010, LOC_Os01g73380, LOC_Os09g26290, LOC_Os07g23740, LOC_Os01g50180, LOC_Os10g19100,
LOC_Os03g11140, LOC_Os10g28680, LOC_Os03g63190, LOC_Os03g43374, LOC_Os12g08800, LOC_Os05g24560, LOC_Os12g37660, LOC_Os05g38010, LOC_Os12g30740, LOC_Os04g03180, LOC_Os02g58220, LOC_Os05g02690, LOC_Os09g16440, LOC_Os02g14660, LOC_Os11g40480, LOC_Os11g31910, LOC_Os01g21080, LOC_Os01g58620, LOC_Os10g07270, LOC_Os11g41370, LOC_Os04g06840, LOC_Os09g32968, LOC_Os02g57610, LOC_Os09g35620, LOC_Os08g12850,
LOC_Os03g12570, LOC_Os02g46170, LOC_Os03g62340, LOC_Os03g15180, LOC_Os11g08569, LOC_Os06g42540, LOC_Os11g07050, LOC_Os03g30290, LOC_Os08g43390, LOC_Os06g35420, LOC_Os09g07630, LOC_Os07g35335, LOC_Os08g02210, LOC_Os07g36820, LOC_Os03g19120, LOC_Os06g01190, LOC_Os05g24880, LOC_Os06g10450, LOC_Os10g37899, LOC_Os04g03240, LOC_Os03g34040, LOC_Os04g27840, LOC_Os05g11470, LOC_Os03g30740, LOC_Os03g24770,
LOC_Os10g40590, LOC_Os08g04150, LOC_Os03g14920, LOC_Os08g30820, LOC_Os09g03310, LOC_Os03g07910, LOC_Os07g47500, LOC_Os11g04990, LOC_Os03g32590, LOC_Os05g02230, LOC_Os08g36530, LOC_Os06g07170, LOC_Os01g56180, LOC_Os08g26544, LOC_Os01g11360, LOC_Os04g14530, LOC_Os10g34300, LOC_Os08g13820, LOC_Os09g01890, LOC_Os01g10940, LOC_Os09g25950, LOC_Os05g51119, LOC_Os05g34950, LOC_Os11g35110, LOC_Os03g56000,
LOC_Os02g17200, LOC_Os05g29800, LOC_Os07g45930, LOC_Os02g10260, LOC_Os01g11900, LOC_Os02g49880, LOC_Os06g26290, LOC_Os03g10110, LOC_Os04g41010, LOC_Os01g69250, LOC_Os05g45250, LOC_Os01g39780, LOC_Os07g33220, LOC_Os03g42740, LOC_Os01g43330, LOC_Os03g25540, LOC_Os02g41490, LOC_Os01g60210, LOC_Os04g04370, LOC_Os06g44380, LOC_Os08g40810, LOC_Os05g01390, LOC_Os03g31490, LOC_Os01g50630, LOC_Os01g68210,
LOC_Os11g02650, LOC_Os01g36060, LOC_Os08g24020, LOC_Os07g12610, LOC_Os06g11620, LOC_Os10g03270, LOC_Os05g38070, LOC_Os07g10340, LOC_Os07g29700, LOC_Os07g36730, LOC_Os06g42210, LOC_Os10g28620, LOC_Os05g02700, LOC_Os06g27340, LOC_Os05g20410, LOC_Os01g64350, LOC_Os12g41130, LOC_Os03g38490, LOC_Os07g29450, LOC_Os02g25530, LOC_Os04g42470, LOC_Os12g39860, LOC_Os11g06040, LOC_Os12g01260, LOC_Os11g24570,
LOC_Os12g05060, LOC_Os11g02660, LOC_Os08g12760, LOC_Os09g36220, LOC_Os10g29460, LOC_Os09g24170, LOC_Os03g30580, LOC_Os01g34470, LOC_Os04g24160, LOC_Os03g56020, LOC_Os06g41540, LOC_Os01g08150, LOC_Os06g16760, LOC_Os12g06380, LOC_Os01g64530, LOC_Os04g30480, LOC_Os05g44300, LOC_Os06g42824, LOC_Os03g50810, LOC_Os09g19850, LOC_Os03g55730, LOC_Os09g14480, LOC_Os08g09930, LOC_Os03g61670, LOC_Os10g41910,
LOC_Os02g16550, LOC_Os07g49400, LOC_Os12g44120, LOC_Os03g56980, LOC_Os03g57020, LOC_Os02g06420, LOC_Os09g27350, LOC_Os11g04690, LOC_Os10g39760, LOC_Os12g07850, LOC_Os06g38960, LOC_Os11g43404, LOC_Os02g50750, LOC_Os02g44800, LOC_Os04g40750, LOC_Os04g30220, LOC_Os05g43610, LOC_Os10g33040, LOC_Os08g07300, LOC_Os07g23830, LOC_Os11g47860, LOC_Os08g06810, LOC_Os07g34540, LOC_Os02g12460, LOC_Os02g33120,
LOC_Os07g41220, LOC_Os05g32180, LOC_Os10g10149, LOC_Os08g41630, LOC_Os05g40900, LOC_Os02g50970, LOC_Os04g35570, LOC_Os01g11690, LOC_Os02g55840, LOC_Os04g10780, LOC_Os10g38100, LOC_Os07g10139, LOC_Os11g10540, LOC_Os06g31100, LOC_Os10g13810, LOC_Os06g19250, LOC_Os09g21540, LOC_Os01g30970, LOC_Os03g47550, LOC_Os05g34900, LOC_Os07g33770, LOC_Os12g27640, LOC_Os12g39690, LOC_Os09g28130, LOC_Os03g31770,
LOC_Os01g42470, LOC_Os01g37080, LOC_Os02g19430, LOC_Os01g28600, LOC_Os09g09944, LOC_Os04g06790, LOC_Os10g11290, LOC_Os08g35400, LOC_Os06g16390, LOC_Os09g12990, LOC_Os11g41240, LOC_Os03g47870, LOC_Os08g28230, LOC_Os10g37480, LOC_Os08g17120, LOC_Os01g55020, LOC_Os01g12900, LOC_Os05g28150, LOC_Os06g27760, LOC_Os05g27670, LOC_Os05g16470, LOC_Os01g22100, LOC_Os09g29850, LOC_Os03g25690, LOC_Os12g07620,
LOC_Os07g14140, LOC_Os01g21135, LOC_Os10g41510, LOC_Os02g44830, LOC_Os07g13770, LOC_Os10g41180, LOC_Os04g31840, LOC_Os06g07340, LOC_Os07g30410, LOC_Os02g32550, LOC_Os06g14740, LOC_Os03g62660, LOC_Os04g39770, LOC_Os11g37910, LOC_Os07g07030, LOC_Os03g24410, LOC_Os06g02144, LOC_Os02g35100, LOC_Os12g23930, LOC_Os05g34970, LOC_Os12g27520, LOC_Os04g27530, LOC_Os06g34540, LOC_Os04g14730, LOC_Os03g36660,
LOC_Os01g69240, LOC_Os03g02890, LOC_Os07g17380, LOC_Os11g43934, LOC_Os12g26170, LOC_Os04g47110, LOC_Os01g38040, LOC_Os03g26791, LOC_Os03g17580, LOC_Os11g38340, LOC_Os05g10810, LOC_Os01g62360, LOC_Os06g42610, LOC_Os03g49740, LOC_Os01g14340, LOC_Os11g05310, LOC_Os10g40080, LOC_Os02g12290, LOC_Os06g18830, LOC_Os10g41696, LOC_Os09g15030, LOC_Os01g59150, LOC_Os07g06490, LOC_Os06g39480, LOC_Os08g35920,
LOC_Os11g45620, LOC_Os09g03390, LOC_Os06g23810, LOC_Os03g55720, LOC_Os03g03810, LOC_Os11g06930, LOC_Os04g58040, LOC_Os02g37830, LOC_Os11g36440, LOC_Os10g07114, LOC_Os08g41280, LOC_Os01g06330, LOC_Os09g39390, LOC_Os03g44380, LOC_Os07g20930, LOC_Os08g09610, LOC_Os01g61230, LOC_Os04g40740, LOC_Os06g43240, LOC_Os01g45350, LOC_Os10g42490, LOC_Os12g42090, LOC_Os08g31730, LOC_Os11g23860, LOC_Os02g41750,
LOC_Os11g39850, LOC_Os05g01860, LOC_Os10g05720, LOC_Os08g02460, LOC_Os04g34930, LOC_Os04g40660, LOC_Os10g11810, LOC_Os03g47830, LOC_Os05g35420, LOC_Os08g35500, LOC_Os02g17220, LOC_Os12g13140, LOC_Os02g51070, LOC_Os02g39980, LOC_Os11g11600, LOC_Os05g10670, LOC_Os01g16180, LOC_Os11g24670, LOC_Os05g51670, LOC_Os12g43150, LOC_Os10g11600, LOC_Os08g36300, LOC_Os12g42650, LOC_Os10g03750, LOC_Os01g19740,
LOC_Os03g41970, LOC_Os01g14050, LOC_Os02g33740, LOC_Os04g10890, LOC_Os08g02980, LOC_Os06g10320, LOC_Os12g38930, LOC_Os04g05070, LOC_Os02g39970, LOC_Os06g29020, LOC_Os08g21770, LOC_Os06g03820, LOC_Os08g29124, LOC_Os03g26490, LOC_Os03g48380, LOC_Os09g36000, LOC_Os06g01210, LOC_Os03g19390, LOC_Os06g20760, LOC_Os10g04880, LOC_Os12g27110, LOC_Os12g34930, LOC_Os02g38480, LOC_Os12g39320, LOC_Os02g50380,
LOC_Os11g42790, LOC_Os04g17850, LOC_Os12g04640, LOC_Os04g33140, LOC_Os07g15510, LOC_Os09g12300, LOC_Os09g15770, LOC_Os12g24880, LOC_Os12g31370, LOC_Os11g32859, LOC_Os02g52430, LOC_Os05g10940, LOC_Os08g27160, LOC_Os05g30970, LOC_Os02g44840, LOC_Os06g11430, LOC_Os10g31050, LOC_Os08g33160, LOC_Os07g10890, LOC_Os09g32240, LOC_Os07g28760, LOC_Os01g32150, LOC_Os04g56580, LOC_Os01g36810, LOC_Os04g38680,
LOC_Os10g24140, LOC_Os08g19400, LOC_Os10g10980, LOC_Os01g39310, LOC_Os03g19720, LOC_Os05g34020, LOC_Os06g38594, LOC_Os03g55120, LOC_Os02g27890, LOC_Os05g16480, LOC_Os02g45640, LOC_Os02g13555, LOC_Os08g39610, LOC_Os07g33988, LOC_Os08g27150, LOC_Os06g45480, LOC_Os12g18770, LOC_Os11g08210, LOC_Os05g46950, LOC_Os05g26954, LOC_Os05g03450, LOC_Os07g37420, NINJA1, LOC_Os07g40404, LOC_Os10g36180,
LOC_Os06g29490, LOC_Os02g27430, LOC_Os12g40490, LOC_Os07g05240, LOC_Os06g20354, LOC_Os08g03290, LOC_Os09g12600, LOC_Os07g01330, LOC_Os08g41400, LOC_Os07g05810, LOC_Os08g40930, LOC_Os05g40300, LOC_Os07g46730, LOC_Os01g66350, LOC_Os10g17660, LOC_Os07g02710, LOC_Os08g44370, LOC_Os09g31050, LOC_Os06g36460, LOC_Os06g17500, LOC_Os10g25660, LOC_Os01g66120, LOC_Os03g15130, LOC_Os05g13300, LOC_Os02g27740,
LOC_Os08g37960, LOC_Os04g34000, LOC_Os05g25920, LOC_Os06g09390, LOC_Os03g62750, LOC_Os07g22710, LOC_Os12g11800, LOC_Os02g09359, LOC_Os01g01550, LOC_Os09g20300, LOC_Os06g25240, LOC_Os12g39120, LOC_Os06g47730, LOC_Os03g18540, LOC_Os02g39020, LOC_Os01g05260, LOC_Os10g22850, LOC_Os03g09220, LOC_Os01g65750, LOC_Os01g13450, LOC_Os01g31920, LOC_Os01g55094, LOC_Os07g12770, LOC_Os07g31080, LOC_Os02g02720,
LOC_Os02g14340, LOC_Os07g06070, LOC_Os01g46020, LOC_Os08g21695, LOC_Os06g38780, LOC_Os02g40340, LOC_Os09g07960, LOC_Os03g52970, LOC_Os06g46230, LOC_Os08g36490, LOC_Os05g09050, LOC_Os03g39407, LOC_Os08g23350, LOC_Os08g34160, LOC_Os10g41760, LOC_Os06g30550, LOC_Os06g04220, LOC_Os07g07240, LOC_Os04g35940, LOC_Os01g53430, LOC_Os03g45250, LOC_Os06g35350, LOC_Os06g14750, LOC_Os12g41320, LOC_Os02g43230,
LOC_Os06g04630, LOC_Os10g41829, LOC_Os04g35050, LOC_Os05g08550, LOC_Os08g29669, LOC_Os10g36984, LOC_Os11g08470, LOC_Os07g07654, LOC_Os06g29710, LOC_Os03g22120, LOC_Os04g14740, LOC_Os02g04270, LOC_Os07g38020, LOC_Os02g29890, LOC_Os03g30050, LOC_Os06g35070, LOC_Os10g03550, LOC_Os01g15860, LOC_Os03g10670, BZIP39, LOC_Os01g60309, LOC_Os07g39700, LOC_Os11g07912, LOC_Os01g12990, LOC_Os04g01720,
LOC_Os04g10650, LOC_Os06g42560, LOC_Os01g09900, LOC_Os01g24720, LOC_Os11g09540, LOC_Os06g44000, LOC_Os07g46540, LOC_Os02g32430, LOC_Os11g09800, LOC_Os09g20890, LOC_Os07g44000, LOC_Os01g24640, LOC_Os11g42780, LOC_Os04g32210, LOC_Os06g46450, LOC_Os01g74100, LOC_Os04g06770, LOC_Os05g27960, LOC_Os05g10625, LOC_Os02g48990, LOC_Os09g02240, LOC_Os07g36360, LOC_Os10g25830, LOC_Os03g58240, LOC_Os07g41270,
LOC_Os08g25410, LOC_Os06g14770, LOC_Os11g29610, LOC_Os01g35830, LOC_Os03g59670, LOC_Os02g10920, LOC_Os07g40030, LOC_Os10g21560, LOC_Os04g47912, LOC_Os05g39090, LOC_Os12g01940, LOC_Os04g17830, LOC_Os01g67650, LOC_Os11g38900, LOC_Os05g04050, LOC_Os01g22870, LOC_Os02g13970, LOC_Os01g41740, LOC_Os09g25945, LOC_Os01g57294, LOC_Os03g19500, LOC_Os03g37250, LOC_Os02g33270, LOC_Os01g18140, LOC_Os08g40555,
LOC_Os10g41190, LOC_Os05g16750, LOC_Os02g34560, LOC_Os05g33740, LOC_Os11g36890, LOC_Os02g22780, LOC_Os12g11060, LOC_Os10g13550, LOC_Os12g39080, LOC_Os09g11180, LOC_Os05g49000, LOC_Os06g11080, LOC_Os12g42660, LOC_Os04g55800, LOC_Os10g41780, LOC_Os04g35170, LOC_Os02g45650, LOC_Os05g32310, LOC_Os03g62360, LOC_Os03g56900, LOC_Os04g02510, LOC_Os04g17770, LOC_Os01g62950, LOC_Os05g45360, LOC_Os02g56050,
LOC_Os05g39230, LOC_Os11g32090, LOC_Os04g55620, LOC_Os03g57910, LOC_Os10g38060, LOC_Os04g51370, LOC_Os11g14020, LOC_Os01g01302, LOC_Os03g54070, LOC_Os01g19580, LOC_Os11g37730, LOC_Os10g39060, LOC_Os03g20880, LOC_Os01g15880, LOC_Os11g27420, LOC_Os04g44470, LOC_Os09g29110, LOC_Os08g30380, LOC_Os05g49300, LOC_Os03g58430, LOC_Os12g09680, LOC_Os07g43390, LOC_Os07g42910, LOC_Os08g23330, LOC_Os03g16000,
LOC_Os07g12630, LOC_Os08g36120, LOC_Os04g35390, LOC_Os02g39030, LOC_Os02g09480, LOC_Os06g45840, LOC_Os04g54250, LOC_Os09g27330, LOC_Os03g06070, LOC_Os09g21250, LOC_Os10g36966, LOC_Os05g06440, LOC_Os01g57324, LOC_Os11g34490, LOC_Os09g35960, LOC_Os06g35730, LOC_Os08g09570, LOC_Os07g39920, LOC_Os03g12064, LOC_Os01g64970, LOC_Os10g38460, LOC_Os05g29010, LOC_Os09g24640, LOC_Os04g09930, LOC_Os10g32950,
LOC_Os03g59320, LOC_Os01g65820, LOC_Os01g42890, LOC_Os12g09230, LOC_Os06g36940, LOC_Os09g26540, LOC_Os08g28190, LOC_Os03g16430, NINJA4, LOC_Os09g06180, LOC_Os11g09418, LOC_Os03g22190, LOC_Os07g18300, LOC_Os04g59130, LOC_Os07g26740, LOC_Os08g08810, LOC_Os04g23240, LOC_Os03g50860, LOC_Os06g42070, LOC_Os03g50364, LOC_Os11g42360, LOC_Os11g29850, LOC_Os04g31804, LOC_Os03g02400, LOC_Os03g25180,
LOC_Os01g04630, LOC_Os07g48440, LOC_Os03g36380, LOC_Os01g53330, LOC_Os06g41250, LOC_Os01g64230, LOC_Os06g18020, LOC_Os02g28140, LOC_Os10g33770, LOC_Os11g40770, LOC_Os01g56550, LOC_Os05g05600, LOC_Os04g53380, LOC_Os01g53480, LOC_Os05g28870, LOC_Os08g19730, LOC_Os05g39590, LOC_Os05g42200, LOC_Os10g25260, LOC_Os05g50540, LOC_Os11g01520, LOC_Os02g10930, LOC_Os11g31880, LOC_Os08g30740, LOC_Os11g01670,
LOC_Os09g37910, LOC_Os07g44980, LOC_Os03g17230, LOC_Os03g51060, LOC_Os08g08860, LOC_Os11g35950, LOC_Os06g44620, LOC_Os08g05840, LOC_Os01g62584, LOC_Os07g08150, LOC_Os09g33610, LOC_Os05g30900, LOC_Os11g14010, LOC_Os01g43670, LOC_Os04g54820, LOC_Os08g37140, LOC_Os01g49940, LOC_Os07g07040, LOC_Os05g50930, LOC_Os08g01610, LOC_Os12g08140, LOC_Os02g35080, LOC_Os12g31880, LOC_Os09g28750, LOC_Os04g23940,
LOC_Os06g37760, LOC_Os08g12780, LOC_Os03g07570, LOC_Os10g06670, LOC_Os01g66330, LOC_Os10g30480, LOC_Os03g13890, LOC_Os01g49154, LOC_Os01g40180, LOC_Os05g03870, LOC_Os09g03920, LOC_Os05g11240, LOC_Os05g23870, LOC_Os05g43850, LOC_Os11g38180, LOC_Os07g04220, LOC_Os03g02560, LOC_Os03g13810, LOC_Os03g07150, LOC_Os08g40820, LOC_Os04g08792, LOC_Os11g03180, LOC_Os05g04110, LOC_Os01g27530, LOC_Os05g12080,
LOC_Os03g19140, LOC_Os01g55940, LOC_Os01g25290, LOC_Os04g33540, LOC_Os03g07000, LOC_Os03g15260, LOC_Os04g08160, LOC_Os07g01060, LOC_Os11g04370, LOC_Os02g08130, LOC_Os12g06270, LOC_Os02g12410, LOC_Os06g33940, LOC_Os07g05410, LOC_Os01g65920, LOC_Os07g40660, LOC_Os03g07800, LOC_Os04g17700, LOC_Os03g43130, LOC_Os03g45619, LOC_Os06g23210, LOC_Os03g29970, LOC_Os04g37600, LOC_Os12g41620, LOC_Os06g13999,
LOC_Os11g17920, LOC_Os01g25020, LOC_Os03g08730, LOC_Os08g14980, LOC_Os02g26150, LOC_Os01g70060, LOC_Os10g37970, LOC_Os12g08600, LOC_Os09g23370, LOC_Os01g03110, RPL7A-1, LOC_Os02g03330, LEA19, LOC_Os12g24070, LOC_Os01g39590, LOC_Os04g38170, LOC_Os04g30050, LOC_Os11g41230, LOC_Os08g29600, LOC_Os05g32760, LOC_Os06g03010, LOC_Os05g40280, LOC_Os07g03200, LOC_Os06g51460, LOC_Os01g56120,
LOC_Os07g29440, LOC_Os07g37490, LOC_Os09g38370, LOC_Os01g34920, LOC_Os12g06670, LOC_Os01g13390, LOC_Os01g74430, LOC_Os04g20360, LOC_Os11g32650, LOC_Os05g30560, LOC_Os07g07510, LOC_Os09g29840, LOC_Os10g39640, LOC_Os08g30730, LOC_Os01g44270, LOC_Os04g58720, LOC_Os01g15640, LOC_Os06g36570, LOC_Os08g23200, LOC_Os07g25790, LOC_Os05g09590, LOC_Os08g24040, LOC_Os01g39100, LOC_Os10g16650, LOC_Os01g53140,
LOC_Os02g10470, LOC_Os02g52090, LOC_Os11g34000, LOC_Os05g02490, LOC_Os07g08850, LOC_Os06g41650, LOC_Os11g12290, LOC_Os02g16620, LOC_Os10g17700, LOC_Os03g48490, LOC_Os10g03960, LOC_Os03g46370, LOC_Os07g08360, LOC_Os02g13180, LOC_Os11g42060, LOC_Os08g38220, LOC_Os12g36760, LOC_Os01g71950, LOC_Os07g49460, LOC_Os04g54190, LOC_Os03g46750, LOC_Os01g61590, LOC_Os02g27110, LOC_Os08g03560, LOC_Os06g02820,
LOC_Os08g09490, LOC_Os02g21500, LOC_Os03g54030, LOC_Os03g32314, LOC_Os03g37940, LOC_Os06g27590, LOC_Os08g14010, LOC_Os03g51620, LOC_Os10g33600, LOC_Os02g06830, LOC_Os05g13560, LOC_Os02g16500, LOC_Os02g01340, LOC_Os05g04760, LOC_Os09g25640, LOC_Os07g37620, LOC_Os12g14764, LOC_Os04g17860, LOC_Os02g10750, LOC_Os02g04260, LOC_Os01g73300, LOC_Os06g23040, LOC_Os03g50540, LOC_Os08g33120, LOC_Os04g16140,
LOC_Os02g37109, LOC_Os06g34770, LOC_Os03g45350, LOC_Os05g43060, LOC_Os11g32330, LOC_Os08g44400, LOC_Os02g27000, LOC_Os01g49200, LOC_Os08g20400, LOC_Os12g02820, LOC_Os03g55800, LOC_Os07g18580, LOC_Os03g03490, LOC_Os03g28910, LOC_Os09g25100, LOC_Os02g55590, LOC_Os01g49380, LOC_Os12g43680, LOC_Os11g05460, LOC_Os02g27730, LOC_Os09g11620, LOC_Os04g53490, LOC_Os03g27410, LOC_Os03g49730, LOC_Os03g31060,
LOC_Os10g34400, LOC_Os05g32190, LOC_Os12g13120, LOC_Os07g10610, LOC_Os10g33270, LOC_Os02g26100, LOC_Os04g41820, LOC_Os01g15210, LOC_Os07g09690, LOC_Os04g02480, LOC_Os02g15050, LOC_Os07g21950, LOC_Os07g07800, LOC_Os10g04450, LOC_Os03g30040, LOC_Os04g24410, LOC_Os04g21990, LOC_Os08g42540, LOC_Os06g38550, LOC_Os05g35080, LOC_Os09g39610, LOC_Os02g32380, LOC_Os01g10195, LOC_Os10g34520, LOC_Os07g24880,
LOC_Os05g42350, LOC_Os08g34070, LOC_Os11g03730, LOC_Os03g24090, LOC_Os02g41920, LOC_Os11g11500, LOC_Os06g24550, LOC_Os12g32610, LOC_Os03g61560, LOC_Os09g02400, LOC_Os02g11800, LOC_Os06g05670, LOC_Os04g55780, LOC_Os01g01510, LOC_Os04g18800, LOC_Os09g27210, LOC_Os01g68830, LOC_Os11g40150, LOC_Os07g10770, LOC_Os08g43580, LOC_Os02g22140, LOC_Os07g36100, LOC_Os01g02860, LOC_Os04g53070, LOC_Os02g17700,
LOC_Os10g38520, LOC_Os10g35310, LOC_Os06g06610, LOC_Os10g27350, LOC_Os12g39550, LOC_Os01g18880, LOC_Os07g16820, LOC_Os05g35580, LOC_Os09g19640, LOC_Os09g06560, LOC_Os04g45280, LOC_Os02g10440, LOC_Os08g16570, LOC_Os09g21870, LOC_Os07g41694, LOC_Os06g50789, LOC_Os07g41370, LOC_Os07g32230, LOC_Os04g55380, LOC_Os04g31040, LOC_Os07g31300, LOC_Os04g33260, LOC_Os04g27950, LOC_Os11g02030, LOC_Os03g24080,
LOC_Os11g33050, LOC_Os01g46680, LOC_Os08g13490, LOC_Os04g32130, LOC_Os01g73310, LOC_Os07g36370, LOC_Os03g15290, LOC_Os03g33500, LOC_Os06g01490, LOC_Os07g07820, LOC_Os08g26350, LOC_Os06g32370, LOC_Os04g27790, LOC_Os08g31380, LOC_Os01g55840, LOC_Os02g33800, LOC_Os11g14060, LOC_Os08g26200, LOC_Os12g41715, LOC_Os01g32750, LOC_Os12g13150, LOC_Os10g08400, LOC_Os09g21170, LOC_Os02g26120, LOC_Os10g29090,
LOC_Os02g36500, LOC_Os12g03580, ChrSy.fgenesh.gene.80, LOC_Os05g21160, LOC_Os03g60250, LOC_Os04g22040, LOC_Os05g38710, LOC_Os01g12020, LOC_Os04g35530, LOC_Os04g39600, LOC_Os02g51910, LOC_Os11g38250, LOC_Os06g30990, LOC_Os01g22550, LOC_Os04g57170, LOC_Os04g04180, LOC_Os05g25660, LOC_Os05g29730, LOC_Os03g04010, LOC_Os02g51680, LOC_Os05g04670, LOC_Os10g16410, LOC_Os01g15448, LOC_Os01g33440, LOC_Os04g38270,
LOC_Os12g08770, LOC_Os02g15280, LOC_Os06g09240, LOC_Os12g25680, LOC_Os08g40950, LOC_Os09g29070, LOC_Os12g04490, LOC_Os01g28280, LOC_Os03g53620, LOC_Os08g28930, LOC_Os03g52090, LOC_Os01g61880, LOC_Os06g33970, LOC_Os01g02470, LOC_Os06g01290, LOC_Os10g33275, LOC_Os03g22060, LOC_Os10g07120, LOC_Os03g17140, LOC_Os09g23650, LOC_Os03g55100, LOC_Os12g42580, LOC_Os05g03370, LOC_Os08g33370, LOC_Os01g66810,
LOC_Os04g14510, LOC_Os05g17180, LOC_Os12g40930, LOC_Os01g72660, LOC_Os03g43880, LOC_Os01g71558, LOC_Os11g43000, LOC_Os11g07510, LOC_Os07g01350, LOC_Os03g05080, LOC_Os08g23030, LOC_Os03g19080, LOC_Os03g45344, LOC_Os08g21210, LOC_Os06g41380, LOC_Os11g42670, LOC_Os01g18790, LOC_Os02g14855, LOC_Os02g39450, LOC_Os03g51010, LOC_Os08g31810, LOC_Os08g44050, LOC_Os01g24210, LOC_Os11g05630, LOC_Os11g29680,
LOC_Os03g52180, LOC_Os03g01890, LOC_Os09g36010, LOC_Os03g60390, LOC_Os08g14220, LOC_Os08g32900, LOC_Os02g14860, LOC_Os04g54650, LOC_Os07g29660, LOC_Os03g21220, LOC_Os11g09700, LOC_Os11g32950, LOC_Os12g34802, LOC_Os06g47610, LOC_Os06g24000, LOC_Os03g56770, LOC_Os07g46980, LOC_Os04g27240, LOC_Os05g48020, LOC_Os03g56290, LOC_Os12g39980, LOC_Os02g06340, LOC_Os05g52090, LOC_Os01g09440, LOC_Os06g11330,
LOC_Os04g14360, LOC_Os10g33484, LOC_Os07g37410, LOC_Os05g34840, LOC_Os05g43670, LOC_Os10g38570, LOC_Os05g40410, LOC_Os11g12110, LOC_Os05g39360, LOC_Os05g31920, LOC_Os10g09090, LOC_Os07g39310, LOC_Os01g67930, LOC_Os03g19860, LOC_Os09g39280, LOC_Os07g29970, LOC_Os04g40330, LOC_Os09g23660, LOC_Os01g49150, LOC_Os02g35220, LOC_Os03g01008, LOC_Os09g15430, LOC_Os07g28644, LOC_Os02g19990, LOC_Os02g04760,
LOC_Os12g30444, LOC_Os03g38300, LOC_Os12g17310, LOC_Os12g42550, LOC_Os05g46070, LOC_Os12g18780, LOC_Os02g49940, LOC_Os10g33800, LOC_Os10g30850, LOC_Os04g56160, LOC_Os10g34260, LOC_Os12g06800, LOC_Os05g50020, LOC_Os04g17940, LOC_Os05g30700, LOC_Os06g19690, LOC_Os09g01375, LOC_Os09g21160, LOC_Os03g17560, LOC_Os06g10900, LOC_Os07g32560, LOC_Os10g36430, LOC_Os05g46450, LOC_Os06g20730, LOC_Os04g39340,
LOC_Os01g70790, LOC_Os01g18280, LOC_Os07g35840, LOC_Os01g55120, LOC_Os04g45620, LOC_Os04g20000, LOC_Os02g55280, LOC_Os02g51670, LOC_Os01g57310, LOC_Os02g34910, LOC_Os07g20580, LOC_Os03g42210, LOC_Os05g45420, LOC_Os03g01840, LOC_Os11g21990, LOC_Os08g35910, LOC_Os08g33800, LOC_Os09g31060, LOC_Os10g40324, LOC_Os06g11740, LOC_Os12g28310, LOC_Os02g44540, LOC_Os08g15460, LOC_Os12g39010, LOC_Os05g27200,
LOC_Os04g18790, LOC_Os03g22830, LOC_Os12g01950, LOC_Os03g08420, LOC_Os12g04060, LOC_Os05g48450, LOC_Os03g60240, LOC_Os03g56250, LOC_Os12g39630, LOC_Os10g13700, LOC_Os01g38640, LOC_Os04g14520, LOC_Os05g31620, LOC_Os02g09190, LOC_Os06g26050, LOC_Os05g19370, LOC_Os11g06760, LOC_Os07g27930, LOC_Os04g46200, LOC_Os11g11520, LOC_Os06g48534, LOC_Os01g51880, LOC_Os02g11060, LOC_Os11g07500, LOC_Os04g49840,
LOC_Os11g40140, LOC_Os05g22370, LOC_Os09g14840, LOC_Os02g17550, LOC_Os08g05910, LOC_Os12g06590, LOC_Os04g39410, LOC_Os10g09470, LOC_Os07g46470, LOC_Os01g04850, LOC_Os09g15740, LOC_Os01g66720, LOC_Os10g10929, LOC_Os03g31110, LOC_Os03g42220, LOC_Os01g39600, LOC_Os01g69900, LOC_Os03g37260, LOC_Os11g04340, LOC_Os06g25110, LOC_Os06g04820, LOC_Os06g42790, LOC_Os08g04270, LOC_Os08g33850, LOC_Os01g22090,
LOC_Os02g06570, LOC_Os10g11560, LOC_Os12g21720, LOC_Os03g55090, LOC_Os06g13710, LOC_Os10g07460, LOC_Os12g39130, LOC_Os07g39640, LOC_Os05g23720, LOC_Os01g55010, LOC_Os02g13630, LOC_Os06g29830, LOC_Os07g43070, LOC_Os06g48050, LOC_Os06g31300, LOC_Os05g27270, LOC_Os06g06970, LOC_Os07g43660, LOC_Os08g29340, LOC_Os10g20690, LOC_Os10g41050, LOC_Os05g50654, LOC_Os01g55880, LOC_Os10g08840, LOC_Os01g23890,
LOC_Os02g27120, LOC_Os06g45000, LOC_Os01g63090, LOC_Os12g01980, LOC_Os12g02520, LOC_Os12g24040, LOC_Os05g31770, LOC_Os08g07200, LOC_Os12g40800, LOC_Os02g36570, LOC_Os01g73440, LOC_Os01g10180

Regulon: LOC_Os06g06900 targets
